Amino acid metabolism > biosynthesis > glutamate family > glutamate-derived amino acids > proline
Chondrus crispus, MapMan bin assignment (Mercator4 X4, Ensembl Plants 39)

Identifier: 4.1.1.1.4
Parent bin: Amino acid metabolism > biosynthesis > glutamate family > glutamate-derived amino acids
Child terms with annotated genes: Amino acid metabolism > biosynthesis > glutamate family > glutamate-derived amino acids > proline > main pathway (2); Amino acid metabolism > biosynthesis > glutamate family > glutamate-derived amino acids > proline > alternative pathway (3)

Amino acid metabolism > biosynthesis > glutamate family > glutamate-derived amino acids > proline > main pathway (2):
CHC_T00001376001, CHC_T00008349001

Amino acid metabolism > biosynthesis > glutamate family > glutamate-derived amino acids > proline > alternative pathway (3):
- CHC_T00002893001 (hypothetical protein)
- CHC_T00009173001 (Malate dehydrogenase)
- CHC_T00009292001 (Malate dehydrogenase)
